# Predicted complex ALAS1-MSRA-NPTX2-RCHY1 and others
Organism: Homo sapiens
Complex Portal accession: CPX-11295

Components:
1. ALAS1 (5-aminolevulinate synthase, non-specific, mitochondrial, UniProt P13196)
2. NPTX2 (Neuronal pentraxin-2, UniProt P47972)
3. UBASH3B (Ubiquitin-associated and SH3 domain-containing protein B, UniProt Q8TF42)
4. RCHY1 (RING finger and CHY zinc finger domain-containing protein 1, UniProt Q96PM5)
5. MSRA (Mitochondrial peptide methionine sulfoxide reductase, UniProt Q9UJ68)

hu.MAP: huMAP3_10629.1
Evidence: machine learning method evidence used in automatic assertion (ECO:0008004)